Secondary metabolism > phenolics > flavonoid biosynthesis > flavonol glycosides > flavonol 3-O-glycosyltransferase
Beta vulgaris, MapMan bin assignment (PLAZA 5.0)

Identifier: 9.2.2.7.1
Parent bin: Secondary metabolism > phenolics > flavonoid biosynthesis > flavonol glycosides

Genes assigned to this bin (4):
EL10Ac6g14600 EL10Ac9g22316 EL10Ac9g22319 EL10Ac9g22318
